MapMan bin: Coenzyme metabolism > iron-sulfur cluster assembly machinery > cytosolic CIA system > transfer phase > carrier protein (CIA2/AE7)
Species: Lotus japonicus
Database: MapMan bin assignment (MapMan store resource 543)
Identifier: 7.11.3.2.2
Parent bin: Coenzyme metabolism > iron-sulfur cluster assembly machinery > cytosolic CIA system > transfer phase

Genes assigned to this bin (2):
- lotjagi2g1v0390300
- lotjagi2g1v0338300
